Lipoprotein biosynthesis (diacylglyceryl transfer) in Pontimicrobium aquaticum

Class: Protein modification. Proteins placed by automatic annotation (unreviewed entries).

Member: phosphatidylglycerol--prolipoprotein diacylglyceryl transferase (EC 2.5.1.145). Genes: lgt (E5167_04695, A0A4U0F3D7)
  L-cysteinyl-[prolipoprotein] + a 1,2-diacyl-sn-glycero-3-phospho-(1'-sn-glycerol) = an S-1,2-diacyl-sn-glyceryl-L-cysteinyl-[prolipoprotein] + sn-glycerol 1-phosphate + H(+) [RHEA:56712]
